AGORA2 uncultured Anaerotruncus sp ERR1022410: Methionine and cysteine metabolism
Organism: uncultured Anaerotruncus sp ERR1022410
19 reactions and 53 genes.

- S-Adenosyl-L-homocysteine + H2O ⇌ Adenosine + L-homocysteine in the cytosol. Adenosylhomocysteinase (EC 3.3.1.1), encoded by uncultured_Anaerotruncus_sp_ERR1022410.RAST.CDS.7376. MetaNetX MNXR578.
- O-Acetyl-L-homoserine + Reduced thioredoxin + thiosulfate(2-) ⇌ Acetate + H+ + L-homocysteine + Sulfite + Oxidized thioredoxin in the cytosol. O-Acetyl-L-homoserine acetate-lyase (EC 2.5.1.49), encoded by uncultured_Anaerotruncus_sp_ERR1022410.RAST.CDS.5914 or uncultured_Anaerotruncus_sp_ERR1022410.RAST.CDS.652 or uncultured_Anaerotruncus_sp_ERR1022410.RAST.CDS.1038 or uncultured_Anaerotruncus_sp_ERR1022410.RAST.CDS.5067. MetaNetX MNXR93985.
- O-Acetyl-L-serine + Reduced thioredoxin + thiosulfate(2-) ⇌ Acetate + L-cysteine + H+ + Sulfite + Oxidized thioredoxin in the cytosol. cysteine synthase (Thiosulfate) (EC 2.5.1.47), encoded by uncultured_Anaerotruncus_sp_ERR1022410.RAST.CDS.5599. MetaNetX MNXR82091.
- 2-Oxoglutarate + L-cysteine ⇌ L-glutamate + 3-mercaptopyruvate in the cytosol. Cysteine Transaminase (EC 2.6.1.1, 2.6.1.3), encoded by uncultured_Anaerotruncus_sp_ERR1022410.RAST.CDS.840 or uncultured_Anaerotruncus_sp_ERR1022410.RAST.CDS.4620 or uncultured_Anaerotruncus_sp_ERR1022410.RAST.CDS.5136 or uncultured_Anaerotruncus_sp_ERR1022410.RAST.CDS.210 or uncultured_Anaerotruncus_sp_ERR1022410.RAST.CDS.8067 or uncultured_Anaerotruncus_sp_ERR1022410.RAST.CDS.6915 or uncultured_Anaerotruncus_sp_ERR1022410.RAST.CDS.1981 or uncultured_Anaerotruncus_sp_ERR1022410.RAST.CDS.5020 or uncultured_Anaerotruncus_sp_ERR1022410.RAST.CDS.8351 or uncultured_Anaerotruncus_sp_ERR1022410.RAST.CDS.6020. KEGG R00896; MetaNetX MNXR96990.
- L-cysteine + O-Succinyl-L-homoserine → L-cystathionine + H+ + Succinate in the cytosol. O-succinylhomoserine lyase (L-cysteine) (EC 2.5.1.48), encoded by uncultured_Anaerotruncus_sp_ERR1022410.RAST.CDS.652 or uncultured_Anaerotruncus_sp_ERR1022410.RAST.CDS.5914 or uncultured_Anaerotruncus_sp_ERR1022410.RAST.CDS.5067 or uncultured_Anaerotruncus_sp_ERR1022410.RAST.CDS.1038.
- L-cystathionine + H2O → L-homocysteine + Ammonium + Pyruvate in the cytosol. cystathionine b-lyase (EC 4.4.1.8), encoded by (uncultured_Anaerotruncus_sp_ERR1022410.RAST.CDS.7324 or uncultured_Anaerotruncus_sp_ERR1022410.RAST.CDS.2134 or uncultured_Anaerotruncus_sp_ERR1022410.RAST.CDS.215 or uncultured_Anaerotruncus_sp_ERR1022410.RAST.CDS.7895) or uncultured_Anaerotruncus_sp_ERR1022410.RAST.CDS.6441. MetaNetX MNXR93712.
- 5-Methyltetrahydrofolate + L-homocysteine ⇌ H+ + L-methionine + 5,6,7,8-Tetrahydrofolate in the cytosol. 5-MethyltetrahydrofolateL-homocysteine S-methyltransferase (EC 2.1.1.13), encoded by (uncultured_Anaerotruncus_sp_ERR1022410.RAST.CDS.4340 or uncultured_Anaerotruncus_sp_ERR1022410.RAST.CDS.1260 or uncultured_Anaerotruncus_sp_ERR1022410.RAST.CDS.4835) or (uncultured_Anaerotruncus_sp_ERR1022410.RAST.CDS.1259 or uncultured_Anaerotruncus_sp_ERR1022410.RAST.CDS.3735). MetaNetX MNXR3495.
- ATP + H2O + L-methionine → S-Adenosyl-L-methionine + phosphate + Diphosphate in the cytosol. Methionine Adenosyltransferase (EC 2.5.1.6), encoded by uncultured_Anaerotruncus_sp_ERR1022410.RAST.CDS.2322 or uncultured_Anaerotruncus_sp_ERR1022410.RAST.CDS.5354. Rhea 21083; KEGG R00177; MetaNetX MNXR101407.
- L-Methionine Sulfoxide + Reduced thioredoxin ⇌ H2O + L-methionine + Oxidized thioredoxin in the cytosol. L-methionine-S-oxide reductase, reversible (EC 1.8.4.13, 1.8.4.14), encoded by uncultured_Anaerotruncus_sp_ERR1022410.RAST.CDS.1733 or uncultured_Anaerotruncus_sp_ERR1022410.RAST.CDS.3623. MetaNetX MNXR83306.
- S-Adenosyl-L-homocysteine + H2O ⇌ Adenine + S-Ribosyl-L-homocysteine in the cytosol. S-adenosylhomocysteine nucleosidase reversible (EC 3.2.2.9), encoded by uncultured_Anaerotruncus_sp_ERR1022410.RAST.CDS.6653 or uncultured_Anaerotruncus_sp_ERR1022410.RAST.CDS.5258 or uncultured_Anaerotruncus_sp_ERR1022410.RAST.CDS.1989. MetaNetX MNXR579.
- S-Ribosyl-L-homocysteine → 4,5-dihydroxy-2,3-pentanedione + L-homocysteine in the cytosol. S-ribosylhomocysteine cleavage enzyme (EC 4.4.1.21), encoded by uncultured_Anaerotruncus_sp_ERR1022410.RAST.CDS.1990 or uncultured_Anaerotruncus_sp_ERR1022410.RAST.CDS.8329. MetaNetX MNXR4623.
- O-Acetyl-L-homoserine + Hydrogen sulfide → Acetate + H+ + L-homocysteine in the cytosol. O-acetylhomoserine (thiol)-lyase (EC 2.5.1.49), encoded by uncultured_Anaerotruncus_sp_ERR1022410.RAST.CDS.5914 or uncultured_Anaerotruncus_sp_ERR1022410.RAST.CDS.652 or uncultured_Anaerotruncus_sp_ERR1022410.RAST.CDS.1038 or uncultured_Anaerotruncus_sp_ERR1022410.RAST.CDS.5067. MetaNetX MNXR30666.
- L-homoserine + Succinyl-CoA → CoA + O-Succinyl-L-homoserine in the cytosol. homoserine O-succinyltransferase (EC 2.3.1.46), encoded by uncultured_Anaerotruncus_sp_ERR1022410.RAST.CDS.7006 or uncultured_Anaerotruncus_sp_ERR1022410.RAST.CDS.2957. MetaNetX MNXR3051.
- Hydrogen sulfide + O-Succinyl-L-homoserine → H+ + L-homocysteine + Succinate in the cytosol. O-succinylhomoserine lyase (H2S), irreversible (EC 4.2.99.9), encoded by uncultured_Anaerotruncus_sp_ERR1022410.RAST.CDS.5914 or uncultured_Anaerotruncus_sp_ERR1022410.RAST.CDS.652 or uncultured_Anaerotruncus_sp_ERR1022410.RAST.CDS.1038 or uncultured_Anaerotruncus_sp_ERR1022410.RAST.CDS.5067. MetaNetX MNXR32404.
- L-methionine-R-sulfoxide + Reduced thioredoxin → H2O + L-methionine + Oxidized thioredoxin in the cytosol. L-methionine-R-sulfoxide reductase (EC 1.8.4.14), encoded by uncultured_Anaerotruncus_sp_ERR1022410.RAST.CDS.3623.
- Phosphoadenosine phosphosulfate + Reduced thioredoxin → 2 H+ + adenosine 3,5-bismonophosphate(4-) + Sulfite + Oxidized thioredoxin in the cytosol. RE3009C, encoded by uncultured_Anaerotruncus_sp_ERR1022410.RAST.CDS.8199 or uncultured_Anaerotruncus_sp_ERR1022410.RAST.CDS.4463 or uncultured_Anaerotruncus_sp_ERR1022410.RAST.CDS.976 or uncultured_Anaerotruncus_sp_ERR1022410.RAST.CDS.2118 or uncultured_Anaerotruncus_sp_ERR1022410.RAST.CDS.2119 or uncultured_Anaerotruncus_sp_ERR1022410.RAST.CDS.4875 or uncultured_Anaerotruncus_sp_ERR1022410.RAST.CDS.4745 or uncultured_Anaerotruncus_sp_ERR1022410.RAST.CDS.3045. MetaNetX MNXR83571.
- Acetyl-CoA + L-serine → O-Acetyl-L-serine + CoA in the cytosol. Serine acetyltransferase (EC 2.3.1.30), encoded by uncultured_Anaerotruncus_sp_ERR1022410.RAST.CDS.5598 or uncultured_Anaerotruncus_sp_ERR1022410.RAST.CDS.5800. MetaNetX MNXR4808.
- O-Acetyl-L-serine + Hydrogen sulfide → Acetate + L-cysteine + H+ in the cytosol. cysteine synthase (EC 2.5.1.47), encoded by uncultured_Anaerotruncus_sp_ERR1022410.RAST.CDS.5599. MetaNetX MNXR30965.
- L-serine → Ammonium + Pyruvate in the cytosol. L-Serine Ammonia-Lyase Ec:4.3.1.17, encoded by (uncultured_Anaerotruncus_sp_ERR1022410.RAST.CDS.1687 or uncultured_Anaerotruncus_sp_ERR1022410.RAST.CDS.156) or ((uncultured_Anaerotruncus_sp_ERR1022410.RAST.CDS.7194 or uncultured_Anaerotruncus_sp_ERR1022410.RAST.CDS.7521 or uncultured_Anaerotruncus_sp_ERR1022410.RAST.CDS.3572) and (uncultured_Anaerotruncus_sp_ERR1022410.RAST.CDS.7520 or uncultured_Anaerotruncus_sp_ERR1022410.RAST.CDS.3572 or uncultured_Anaerotruncus_sp_ERR1022410.RAST.CDS.7194)). MetaNetX MNXR84190.